# Peptidoglycan biosynthesis - Streptomyces armeniacus
KEGG pathway sarm00550
Organism: Streptomyces armeniacus (Prokaryotes > Bacteria > Actinomycetota > Streptomyces)
The steps and any description are KEGG's general ones. This genome's genes are matched to them by orthology.
Class: Metabolism > Glycan biosynthesis and metabolism

[Reactions]
- UDP-N-acetyl-alpha-D-glucosamine => UDP-N-acetyl-3-(1-carboxyvinyl)-D-glucosamine. Phosphoenolpyruvate + UDP-N-acetyl-alpha-D-glucosamine <=> UDP-N-acetyl-3-(1-carboxyvinyl)-D-glucosamine + Orthophosphate (R00660, EC 2.5.1.7). Catalysed by UDP-N-acetylglucosamine 1-carboxyvinyltransferase: DVA86_09815, murA (DVA86_11305).
- UDP-N-acetyl-3-(1-carboxyvinyl)-D-glucosamine => UDP-N-acetylmuramate. UDP-N-acetylmuramate + NAD+ <=> UDP-N-acetyl-3-(1-carboxyvinyl)-D-glucosamine + NADH + H+ (R03191, EC 1.3.1.98). Catalysed by UDP-N-acetylmuramate dehydrogenase: DVA86_05180.
- UDP-N-acetylmuramate => UDP-N-acetylmuramoyl-L-alanine. ATP + UDP-N-acetylmuramate + L-Alanine <=> ADP + Orthophosphate + UDP-N-acetylmuramoyl-L-alanine (R03193, EC 6.3.2.8). Catalysed by UDP-N-acetylmuramate--alanine ligase: DVA86_09595.
- UDP-N-acetylmuramoyl-L-alanine => UDP-N-acetylmuramoyl-L-alanyl-D-glutamate. ATP + UDP-N-acetylmuramoyl-L-alanine + D-Glutamate <=> ADP + Orthophosphate + UDP-N-acetylmuramoyl-L-alanyl-D-glutamate (R02783, EC 6.3.2.9). Catalysed by UDP-N-acetylmuramoylalanine--D-glutamate ligase: DVA86_08305.
- UDP-N-acetylmuramoyl-L-alanyl-gamma-D-glutamyl-L-lysine + D-Alanyl-D-alanine => UDPMurNAc(oyl-L-Ala-D-gamma-Glu-L-Lys-D-Ala-D-Ala). ATP + UDP-N-acetylmuramoyl-L-alanyl-gamma-D-glutamyl-L-lysine + D-Alanyl-D-alanine <=> ADP + Orthophosphate + UDPMurNAc(oyl-L-Ala-D-gamma-Glu-L-Lys-D-Ala-D-Ala) (R04573, EC 6.3.2.10). Catalysed by UDP-N-acetylmuramoyl-tripeptide--D-alanyl-D-alanine ligase: DVA86_08295.
- UDPMurNAc(oyl-L-Ala-D-gamma-Glu-L-Lys-D-Ala-D-Ala) + di-trans,poly-cis-Undecaprenyl phosphate => MurAc(oyl-L-Ala-D-gamma-Glu-L-Lys-D-Ala-D-Ala)-diphospho-undecaprenol. UDPMurNAc(oyl-L-Ala-D-gamma-Glu-L-Lys-D-Ala-D-Ala) + di-trans,poly-cis-Undecaprenyl phosphate <=> UMP + MurAc(oyl-L-Ala-D-gamma-Glu-L-Lys-D-Ala-D-Ala)-diphospho-undecaprenol (R05629, EC 2.7.8.13). Catalysed by phospho-N-acetylmuramoyl-pentapeptide-transferase: DVA86_08300.
- MurAc(oyl-L-Ala-D-gamma-Glu-L-Lys-D-Ala-D-Ala)-diphospho-undecaprenol => Undecaprenyl-diphospho-N-acetylmuramoyl-(N-acetylglucosamine)-L-alanyl-gamma-D-glutamyl-L-lysyl-D-alanyl-D-alanine. MurAc(oyl-L-Ala-D-gamma-Glu-L-Lys-D-Ala-D-Ala)-diphospho-undecaprenol + UDP-N-acetyl-alpha-D-glucosamine <=> Undecaprenyl-diphospho-N-acetylmuramoyl-(N-acetylglucosamine)-L-alanyl-gamma-D-glutamyl-L-lysyl-D-alanyl-D-alanine + UDP (R05662, EC 2.4.1.227). Catalysed by UDP-N-acetylglucosamine--N-acetylmuramyl-(pentapeptide) pyrophosphoryl-undecaprenol N-acetylglucosamine transferase: murG (DVA86_08315).
- Undecaprenyl-diphospho-N-acetylmuramoyl-(N-acetylglucosamine)-L-alanyl-gamma-D-glutamyl-L-lysyl-D-alanyl-D-alanine => Undecaprenyl-diphospho-N-acetylmuramoyl-(N-acetylglucosamine)-L-alanyl-D-isoglutaminyl-L-lysyl-D-alanyl-D-alanine. ATP + Undecaprenyl-diphospho-N-acetylmuramoyl-(N-acetylglucosamine)-L-alanyl-gamma-D-glutamyl-L-lysyl-D-alanyl-D-alanine + Ammonia <=> ADP + Orthophosphate + Undecaprenyl-diphospho-N-acetylmuramoyl-(N-acetylglucosamine)-L-alanyl-D-isoglutaminyl-L-lysyl-D-alanyl-D-alanine (R05030, EC 6.3.5.13). Catalysed by lipid II isoglutaminyl synthase (glutamine-hydrolysing): DVA86_15200; lipid II isoglutaminyl synthase (glutamine-hydrolysing): DVA86_15205.
- UDP-N-acetylmuramoyl-L-alanyl-D-glutamate => UDP-N-acetylmuramoyl-L-alanyl-gamma-D-glutamyl-meso-2,6-diaminopimelate. ATP + UDP-N-acetylmuramoyl-L-alanyl-D-glutamate + meso-2,6-Diaminoheptanedioate <=> ADP + Orthophosphate + UDP-N-acetylmuramoyl-L-alanyl-gamma-D-glutamyl-meso-2,6-diaminopimelate (R02788, EC 6.3.2.13). Catalysed by UDP-N-acetylmuramoyl-L-alanyl-D-glutamate--2,6-diaminopimelate ligase: DVA86_08290, DVA86_25985.
- UDP-N-acetylmuramoyl-L-alanyl-gamma-D-glutamyl-meso-2,6-diaminopimelate + D-Alanyl-D-alanine => UDP-N-acetylmuramoyl-L-alanyl-D-glutamyl-6-carboxy-L-lysyl-D-alanyl-D-alanine. ATP + UDP-N-acetylmuramoyl-L-alanyl-gamma-D-glutamyl-meso-2,6-diaminopimelate + D-Alanyl-D-alanine <=> ADP + Orthophosphate + UDP-N-acetylmuramoyl-L-alanyl-D-glutamyl-6-carboxy-L-lysyl-D-alanyl-D-alanine (R04617, EC 6.3.2.10). Catalysed by UDP-N-acetylmuramoyl-tripeptide--D-alanyl-D-alanine ligase: DVA86_08295.
- UDP-N-acetylmuramoyl-L-alanyl-D-glutamyl-6-carboxy-L-lysyl-D-alanyl-D-alanine + di-trans,poly-cis-Undecaprenyl phosphate => Undecaprenyl-diphospho-N-acetylmuramoyl-L-alanyl-D-glutamyl-meso-2,6-diaminopimeloyl-D-alanyl-D-alanine. UDP-N-acetylmuramoyl-L-alanyl-D-glutamyl-6-carboxy-L-lysyl-D-alanyl-D-alanine + di-trans,poly-cis-Undecaprenyl phosphate <=> UMP + Undecaprenyl-diphospho-N-acetylmuramoyl-L-alanyl-D-glutamyl-meso-2,6-diaminopimeloyl-D-alanyl-D-alanine (R05630, EC 2.7.8.13). Catalysed by phospho-N-acetylmuramoyl-pentapeptide-transferase: DVA86_08300.
- Undecaprenyl-diphospho-N-acetylmuramoyl-L-alanyl-D-glutamyl-meso-2,6-diaminopimeloyl-D-alanyl-D-alanine => Undecaprenyl-diphospho-N-acetylmuramoyl-(N-acetylglucosamine)-L-alanyl-D-glutamyl-meso-2,6-diaminopimeloyl-D-alanyl-D-alanine. Undecaprenyl-diphospho-N-acetylmuramoyl-L-alanyl-D-glutamyl-meso-2,6-diaminopimeloyl-D-alanyl-D-alanine + UDP-N-acetyl-alpha-D-glucosamine <=> Undecaprenyl-diphospho-N-acetylmuramoyl-(N-acetylglucosamine)-L-alanyl-D-glutamyl-meso-2,6-diaminopimeloyl-D-alanyl-D-alanine + UDP (R05032, EC 2.4.1.227). Catalysed by UDP-N-acetylglucosamine--N-acetylmuramyl-(pentapeptide) pyrophosphoryl-undecaprenol N-acetylglucosamine transferase: murG.
- UDP-N-acetyl-3-(1-carboxyvinyl)-D-glucosamine => UDP-N-acetylmuramate. UDP-N-acetylmuramate + NADP+ <=> UDP-N-acetyl-3-(1-carboxyvinyl)-D-glucosamine + NADPH + H+ (R03192, EC 1.3.1.98). Catalysed by UDP-N-acetylmuramate dehydrogenase: DVA86_05180.
- D-Alanine <=> D-Alanyl-D-alanine. ATP + 2 D-Alanine <=> ADP + Orthophosphate + D-Alanyl-D-alanine (R01150, EC 6.3.2.4). Catalysed by D-alanine-D-alanine ligase: DVA86_11545.
- trans,trans-Farnesyl diphosphate => di-trans,poly-cis-Undecaprenyl diphosphate. trans,trans-Farnesyl diphosphate + 8 Isopentenyl diphosphate <=> di-trans,poly-cis-Undecaprenyl diphosphate + 8 Diphosphate (R06447, EC 2.5.1.31). Catalysed by undecaprenyl diphosphate synthase: DVA86_19845.
- di-trans,poly-cis-Undecaprenyl diphosphate => di-trans,poly-cis-Undecaprenyl phosphate. di-trans,poly-cis-Undecaprenyl diphosphate + H2O <=> di-trans,poly-cis-Undecaprenyl phosphate + Orthophosphate (R05627, EC 3.6.1.27). Catalysed by undecaprenyl-diphosphatase: DVA86_19295; undecaprenyl-diphosphatase: DVA86_25000.

[Other genes on the map]
- DVA86_31165: penicillin-binding protein [K05366; EC 2.4.99.28, 3.4.16.4]
- ftsW (DVA86_08310): (GenBank) putative lipid II flippase FtsW [K03588; EC 2.4.99.28]
- DVA86_13215: FtsW/RodA/SpoVE family cell cycle protein [K03588; EC 2.4.99.28]
- mrdA (DVA86_17475): (GenBank) penicillin-binding protein 2 [K05515; EC 3.4.16.4]
- DVA86_08285: cell division protein [K03587; EC 3.4.16.4]
- DVA86_13220: penicillin-binding protein 2 [K05364]
- DVA86_09890: D-alanyl-D-alanine carboxypeptidase [K07258; EC 3.4.16.4]
- DVA86_14085: D-alanyl-D-alanine carboxypeptidase [K07258; EC 3.4.16.4]
- DVA86_19930: D-alanyl-D-alanine carboxypeptidase [K07258; EC 3.4.16.4]
- dacB (DVA86_26755): (GenBank) D-alanyl-D-alanine carboxypeptidase/D-alanyl-D-alanine-endopeptidase [K07259; EC 3.4.16.4, 3.4.21.-]
